One subsystem of Hypericibacter-adhaerens (paromita98/RECONSTRUCTION-OF-GENOME-SCALE-METABOLIC-MODEL), a genome-scale metabolic model of Hypericibacter adhaerens: 3 reactions.

reaction | equation | compartment | EC | gene rule | PMID
N-Acetylneuraminate pyruvate-lyase (N-acetyl-D-mannosamine-forming) | Neu5Ac ⇌ Pyruvate + N-Acetyl-D-mannosamine | cytosol | 4.1.3.3 | - | -
N-Acetylneuraminate pyruvate-lyase (N-acetyl-D-mannosamine-forming) | 5-acetamido-3,5-dideoxy-D-glycero-alpha-D-galacto-non-2-ulopyranosonate ⇌ Pyruvate + N-Acetyl-D-mannosamine | cytosol | 4.1.3.3 | - | -
N-Acetylneuraminate pyruvate-lyase (N-acetyl-D-mannosamine-forming) | 5-acetamido-3,5-dideoxy-D-glycero-beta-D-galacto-non-2-ulopyranosonate ⇌ Pyruvate + N-Acetyl-D-mannosamine | cytosol | 4.1.3.3 | - | -

Subsystem: N-acetylneuraminate and N-acetylmannosamine degradation I